KBase model GCF_000953535.1: genome-scale metabolic model of Fermentimonas caenicola

The model has 896 reactions, 876 metabolites and 589 genes. Metabolites by compartment: cytosol 826, extracellular space 50.
The model file names no subsystems; reactions are grouped by the subsystem or pathway that their identifiers have in BiGG, VMH, KEGG or MetaCyc, so a group may be only a fragment of its pathway.

Subsystems (reactions, genes):
- Reactions with no subsystem: 183, 156
- Exchange and demand reactions: 52, 0
- Purine metabolism: 51, 32
- Pyrimidine metabolism: 39, 31
- Glycerophospholipid metabolism: 36, 7
- Transport: 34, 25
- Fatty acid biosynthesis: 29, 15
- Glycine, serine and threonine metabolism: 19, 21
- Phenylalanine, tyrosine and tryptophan biosynthesis: 19, 17
- Porphyrin and chlorophyll metabolism: 19, 3
- Lipopolysaccharide biosynthesis: 18, 10
- Arginine and proline metabolism: 17, 13
- Glycolysis / Gluconeogenesis: 16, 22
- Folate biosynthesis: 15, 13
- Ubiquinone and other terpenoid-quinone biosynthesis: 14, 10
- Histidine metabolism: 14, 14
- Nicotinate and nicotinamide metabolism: 14, 17
- Terpenoid backbone biosynthesis: 13, 8
- Alanine, aspartate and glutamate metabolism: 13, 19
- Pentose phosphate pathway: 13, 14
- Citrate cycle (TCA cycle): 11, 11
- Pantothenate and CoA biosynthesis: 11, 9
- Amino sugar and nucleotide sugar metabolism: 11, 16
- Cysteine and methionine metabolism: 10, 10
- Starch and sucrose metabolism: 10, 12
- Lipopolysaccharide Biosynthesis / Recycling: 10, 0
- Fructose and mannose metabolism: 9, 11
- Vitamin B6 metabolism: 9, 8
- Riboflavin metabolism: 9, 5
- One carbon pool by folate: 8, 6
- Transport, Inner Membrane: 8, 8
- Valine, leucine and isoleucine biosynthesis: 8, 7
- Lysine biosynthesis: 8, 5
- Valine, leucine and isoleucine degradation: 8, 5
- Propanoate metabolism: 8, 8
- Streptomycin biosynthesis: 7, 18
- Pentose and glucuronate interconversions: 7, 6
- Inorganic Ion Transport and Metabolism: 7, 11
- Pyruvate metabolism: 7, 10
- Oxidative Phosphorylation: 6, 11
- Peptidoglycan biosynthesis: 5, 3
- Thiamine metabolism: 5, 3
- Cofactor and Prosthetic Group Biosynthesis: 4, 2
- Galactose metabolism: 4, 7
- Glyoxylate and dicarboxylate metabolism: 4, 3
- Alternate Carbon Metabolism: 3, 6
- Inositol phosphate metabolism: 3, 2
- Butanoate metabolism: 3, 7
- D-Glutamine and D-glutamate metabolism: 3, 3
- Methane metabolism: 2, 3
- Taurine and hypotaurine metabolism: 2, 2
- Carbon fixation in photosynthetic organisms: 2, 2
- superpathway of chorismate metabolism: 2, 1
- Lysine degradation: 2, 1
- Nitrogen metabolism: 2, 2
- Citric Acid Cycle: 2, 2
- Glutathione metabolism: 2, 3
- D-Alanine metabolism: 2, 1
- aerobic respiration I (cytochrome c): 2, 5
- beta-Alanine metabolism: 2, 2
- long-chain fatty acid activation: 2, 5
- Lipid A-core biosynthesis (E. coli K-12): 2, 0
- superpathway of (Kdo)2-lipid A biosynthesis: 1, 1
- Cysteine Metabolism: 1, 2
- Transport, Vacuolar: 1, 0
- Purine and Pyrimidine Biosynthesis: 1, 3
- Transport, Outer Membrane Porin: 1, 1
- Transport, periplasmatic: 1, 1
- Lipoic acid metabolism: 1, 2
- superoxide radicals degradation: 1, 1
- rubber biosynthesis: 1, 2
- Tryptophan metabolism: 1, 1
- heterolactic fermentation: 1, 1
- ATP biosynthesis: 1, 5
- acetoin degradation: 1, 5
- Benzoate degradation: 1, 1
- Central Metabolism: 1, 6
- Carbon fixation pathways in prokaryotes: 1, 2
- superpathway of cytosolic glycolysis (plants), pyruvate dehydrogenase and TCA cycle: 1, 2
- Channel-type facilitator: 1, 2
- trehalose biosynthesis I: 1, 1
- Nucleotide Metabolism: 1, 1
- Aminobenzoate degradation: 1, 4
- superpathway of histidine, purine, and pyrimidine biosynthesis: 1, 3
- sedoheptulose bisphosphate bypass: 1, 2
- pentose phosphate pathway (oxidative branch) I: 1, 1
- Fatty acid activation: 1, 5
- Phenylalanine metabolism: 1, 2
- Valine, leucine, and isoleucine metabolism: 1, 0
- 1,3-propanediol biosynthesis (engineered): 1, 0
- Teichoic acid biosynthesis: 1, 0
- L-isoleucine degradation I: 1, 0
- L-leucine degradation I: 1, 0
- Transport, extracellular: 1, 0
- Lipids: 1, 0
- L-lysine biosynthesis I: 1, 0
- Fatty acid synthesis: 1, 0
- Toluene degradation: 1, 0

Biomass reaction GramNegativeBiomass auto biomass: 35.5403 H2O + 40.1102 ATP + 0.00309647 NAD + 0.00309647 NADP + 0.00309647 CoA + 0.00309647 FAD + 0.00309647 Pyridoxal phosphate + 0.00309647 S-Adenosyl-L-methionine + 0.219088 L-Glutamate + 0.00309647 Heme + 0.00309647 Mn2+ + 0.50987 Glycine + 0.00309647 Zn2+ + 0.427934 L-Alanine + 0.135407 GTP + 0.285438 L-Lysine + 0.200831 L-Aspartate + 0.00309647 GSH + 0.00309647 Sulfate + 0.246697 L-Arginine + 0.0841036 CTP + 0.219088 L-Glutamine + 0.179456 L-Serine + 0.00309647 TPP + 0.00309647 Cu2+ + 0.127801 L-Methionine + 0.0908319 UTP + 0.00309647 Ca2+ + 0.0472019 L-Tryptophan + 0.154519 L-Phenylalanine + 0.120677 L-Tyrosine + 0.0761465 L-Cysteine + 0.00309647 Tetrahydrofolate + 0.00309647 Cl- + 0.375389 L-Leucine + 0.0200926 dATP + 0.00309647 Putrescine + 0.0792636 L-Histidine + 0.184355 L-Proline + 0.200831 L-Asparagine + 0.00309647 Co2+ + 0.352233 L-Valine + 0.211073 L-Threonine + 0.00309647 Calomide + 0.00309647 10-Formyltetrahydrofolate + 0.00309647 K+ + 0.00309647 Riboflavin + 0.011953 dGTP + 0.00309647 Mg + 0.00309647 Spermidine + 0.241799 L-Isoleucine + 0.00309647 5-Methyltetrahydrofolate + 0.011953 dCTP + 0.0200926 TTP + 0.00309647 Siroheme + 0.0250106 Bactoprenyl diphosphate + 0.00309647 Fe2+ + 0.00309647 fe3 + 0.00309647 ACP + 0.00309647 2-Demethylmenaquinone 8 + 0.0250106 core oligosaccharide lipid A + 0.00309647 Menaquinone 8 + 0.010648 phosphatidylethanolamine dioctadecanoyl + 0.010648 Phosphatidylglycerol dioctadecanoyl + 0.00309647 Ubiquinone-8 + 0.0250106 Peptidoglycan polymer (n subunits) + 0.010648 Diisoheptadecanoylphosphatidylethanolamine + 0.010648 Dianteisoheptadecanoylphosphatidylethanolamine + 0.010648 Diisoheptadecanoylphosphatidylglycerol + 0.010648 Dianteisoheptadecanoylphosphatidylglycerol + 0.010648 Stearoylcardiolipin (B. subtilis) + 0.010648 Isoheptadecanoylcardiolipin (B. subtilis) + 0.010648 Anteisoheptadecanoylcardiolipin (B. subtilis) + Protein biosynthesis + DNA replication + RNA transcription => 40 ADP + 39.9969 Phosphate + 0.484609 PPi + 40 H+ + 0.00309647 Dimethylbenzimidazole + 0.00309647 Cobinamide + Biomass + 0.00309647 apo-ACP + 0.0250106 Peptidoglycan polymer (n-1 subunits)